Arginine and proline metabolism - Methylacidiphilum caldifontis
KEGG pathway mcao00330
Organism: Methylacidiphilum caldifontis (Prokaryotes > Bacteria > Verrucomicrobiota > Methylacidiphilum)
Genes are placed on KEGG's reference pathway by orthology. The organism may not use every step.
Class: Metabolism > Amino acid metabolism

Proline biosynthesis, glutamate => proline (module M00015, complete in this genome)
1) L-Glutamate => L-Glutamyl 5-phosphate. ATP + L-Glutamate <=> ADP + L-Glutamyl 5-phosphate (R00239, EC 2.7.2.11). Catalysed by glutamate 5-kinase: proB (IT6_02340).
2) L-Glutamyl 5-phosphate => L-Glutamate 5-semialdehyde. L-Glutamate 5-semialdehyde + Orthophosphate + NADP+ <=> L-Glutamyl 5-phosphate + NADPH + H+ (R03313, EC 1.2.1.41). Catalysed by glutamate-5-semialdehyde dehydrogenase: IT6_02335.
3) L-Glutamate 5-semialdehyde <=> (S)-1-Pyrroline-5-carboxylate. L-Glutamate 5-semialdehyde <=> (S)-1-Pyrroline-5-carboxylate + H2O (R03314). Non-enzymatic.
4) (S)-1-Pyrroline-5-carboxylate <=> L-Proline. L-Proline + NADP+ <=> (S)-1-Pyrroline-5-carboxylate + NADPH + H+ (R01251, EC 1.5.1.2). Catalysed by pyrroline-5-carboxylate reductase: IT6_07195.

Proline degradation, proline => glutamate (module M00970, complete in this genome)
1) L-Proline => (S)-1-Pyrroline-5-carboxylate. L-Proline + Quinone <=> (S)-1-Pyrroline-5-carboxylate + Hydroquinone (R01253, EC 1.5.5.2). Catalysed by RHH-type transcriptional regulator, proline utilization regulon repressor / proline dehydrogenase / delta 1-pyrroline-5-carboxylate dehydrogenase: putA (IT6_03005).
2) (S)-1-Pyrroline-5-carboxylate <=> L-Glutamate 5-semialdehyde. L-Glutamate 5-semialdehyde <=> (S)-1-Pyrroline-5-carboxylate + H2O (R03314). Non-enzymatic.
3) L-Glutamate 5-semialdehyde => L-Glutamate. L-Glutamate 5-semialdehyde + NADP+ + H2O <=> L-Glutamate + NADPH + H+ (R13148, EC 1.2.1.88). Catalysed by RHH-type transcriptional regulator, proline utilization regulon repressor / proline dehydrogenase / delta 1-pyrroline-5-carboxylate dehydrogenase: putA.

Proline metabolism (module M00972, partly present)
1) L-Ornithine <=> L-Glutamate 5-semialdehyde. L-Ornithine + 2-Oxoglutarate <=> L-Glutamate 5-semialdehyde + L-Glutamate (R00667, EC 2.6.1.13). Catalysed by ornithine--oxo-acid transaminase: IT6_01875.
2) L-Glutamate 5-semialdehyde <=> (S)-1-Pyrroline-5-carboxylate. L-Glutamate 5-semialdehyde <=> (S)-1-Pyrroline-5-carboxylate + H2O (R03314). Non-enzymatic.
3) (S)-1-Pyrroline-5-carboxylate <=> L-Proline. L-Proline + NAD+ <=> (S)-1-Pyrroline-5-carboxylate + NADH + H+ (R01248, EC 1.5.1.2). Catalysed by pyrroline-5-carboxylate reductase: IT6_07195. Alternatively: Reaction R01251 (IT6_07195), as in step 4 of module M00015.
4) L-Proline => (S)-1-Pyrroline-5-carboxylate. Reaction R01253 (putA), as in step 1 of module M00970.

Further reactions
- L-Arginine => Agmatine. L-Arginine <=> Agmatine + CO2 (R00566, EC 4.1.1.19). Catalysed by arginine decarboxylase: speA (IT6_05120).
- Agmatine => N-Carbamoylputrescine. Agmatine + H2O <=> N-Carbamoylputrescine + Ammonia (R01416, EC 3.5.3.12). Catalysed by agmatine deiminase: IT6_01805.
- N-Carbamoylputrescine => Putrescine. N-Carbamoylputrescine + H2O <=> Putrescine + CO2 + Ammonia (R01152, EC 3.5.1.53). Catalysed by N-carbamoylputrescine amidase: IT6_01810.
- Creatinine => N-Methylhydantoin. Creatinine + H2O <=> N-Methylhydantoin + Ammonia (R02922, EC 3.5.4.21). Catalysed by cytosine/creatinine deaminase: IT6_00605.
- N-Methylhydantoin <=> N-Carbamoylsarcosine. ATP + N-Methylhydantoin + 2 H2O <=> ADP + Orthophosphate + N-Carbamoylsarcosine (R03187, EC 3.5.2.14). Catalysed by N-methylhydantoinase A: IT6_03760; N-methylhydantoinase B: IT6_03750.
- L-Glutamate 5-semialdehyde => L-Glutamate. L-Glutamate 5-semialdehyde + NAD+ + H2O <=> L-Glutamate + NADH + H+ (R00245, EC 1.2.1.88). Catalysed by RHH-type transcriptional regulator, proline utilization regulon repressor / proline dehydrogenase / delta 1-pyrroline-5-carboxylate dehydrogenase: putA.
- (S)-1-Pyrroline-5-carboxylate => L-Glutamate. (S)-1-Pyrroline-5-carboxylate + NAD+ + 2 H2O <=> L-Glutamate + NADH + H+ (R00707, EC 1.2.1.88). Catalysed by RHH-type transcriptional regulator, proline utilization regulon repressor / proline dehydrogenase / delta 1-pyrroline-5-carboxylate dehydrogenase: putA.
- L-1-Pyrroline-3-hydroxy-5-carboxylate => Hydroxyproline. Hydroxyproline + NAD+ <=> L-1-Pyrroline-3-hydroxy-5-carboxylate + NADH + H+ (R03291, EC 1.5.1.2). Catalysed by pyrroline-5-carboxylate reductase: IT6_07195.
- L-1-Pyrroline-3-hydroxy-5-carboxylate => Hydroxyproline. Hydroxyproline + NADP+ <=> L-1-Pyrroline-3-hydroxy-5-carboxylate + NADPH + H+ (R03293, EC 1.5.1.2). Catalysed by pyrroline-5-carboxylate reductase: IT6_07195.
- L-4-Hydroxyglutamate semialdehyde => L-erythro-4-Hydroxyglutamate. L-erythro-4-Hydroxyglutamate + NADH + H+ <=> L-4-Hydroxyglutamate semialdehyde + NAD+ + H2O (R05051, EC 1.2.1.88). Catalysed by RHH-type transcriptional regulator, proline utilization regulon repressor / proline dehydrogenase / delta 1-pyrroline-5-carboxylate dehydrogenase: putA.
- L-erythro-4-Hydroxyglutamate => (4R)-4-Hydroxy-2-oxoglutarate. L-erythro-4-Hydroxyglutamate + 2-Oxoglutarate <=> (4R)-4-Hydroxy-2-oxoglutarate + L-Glutamate (R05052, EC 2.6.1.1). Catalysed by aspartate aminotransferase: IT6_00145.
- L-1-Pyrroline-3-hydroxy-5-carboxylate => L-erythro-4-Hydroxyglutamate. L-1-Pyrroline-3-hydroxy-5-carboxylate + NAD+ + 2 H2O <=> L-erythro-4-Hydroxyglutamate + NADH + H+ (R04444, EC 1.2.1.88). Catalysed by RHH-type transcriptional regulator, proline utilization regulon repressor / proline dehydrogenase / delta 1-pyrroline-5-carboxylate dehydrogenase: putA.
- L-1-Pyrroline-3-hydroxy-5-carboxylate => L-erythro-4-Hydroxyglutamate. L-1-Pyrroline-3-hydroxy-5-carboxylate + NADP+ + 2 H2O <=> L-erythro-4-Hydroxyglutamate + NADPH + H+ (R04445, EC 1.2.1.88). Catalysed by RHH-type transcriptional regulator, proline utilization regulon repressor / proline dehydrogenase / delta 1-pyrroline-5-carboxylate dehydrogenase: putA.

Modules complete in this genome
- Proline biosynthesis, glutamate => proline (M00015)
- Proline degradation, proline => glutamate (M00970)
